A KEGG organism pathway
Organism: Campylobacter corcagiensis (Prokaryotes > Bacteria > Campylobacterota > Campylobacter)
The steps and any description are KEGG's general ones. This genome's genes are matched to them by orthology.

[Reaction sequence 1]
Step 1: L-Glutamate => L-Glutamyl 5-phosphate. ATP + L-Glutamate <=> ADP + L-Glutamyl 5-phosphate (R00239, EC 2.7.2.11). Catalysed by glutamate 5-kinase: proB (CCORG_1414).
Step 2: L-Glutamyl 5-phosphate => L-Glutamate 5-semialdehyde. L-Glutamate 5-semialdehyde + Orthophosphate + NADP+ <=> L-Glutamyl 5-phosphate + NADPH + H+ (R03313, EC 1.2.1.41). Catalysed by glutamate-5-semialdehyde dehydrogenase: proA (CCORG_0628).
Step 3: L-Glutamate 5-semialdehyde <=> (S)-1-Pyrroline-5-carboxylate. L-Glutamate 5-semialdehyde <=> (S)-1-Pyrroline-5-carboxylate + H2O (R03314). Non-enzymatic.
Step 4: (S)-1-Pyrroline-5-carboxylate <=> L-Proline. L-Proline + NADP+ <=> (S)-1-Pyrroline-5-carboxylate + NADPH + H+ (R01251, EC 1.5.1.2). Catalysed by pyrroline-5-carboxylate reductase: proC (CCORG_1121).

[Further reactions]
- L-Arginine => Agmatine. L-Arginine <=> Agmatine + CO2 (R00566, EC 4.1.1.19). Catalysed by arginine decarboxylase: speA (CCORG_0851).
- N4-Acetylaminobutanal => 4-Acetamidobutanoate. N4-Acetylaminobutanal + NAD+ + H2O <=> 4-Acetamidobutanoate + NADH + H+ (R05050, EC 1.2.1.3). Catalysed by aldehyde dehydrogenase (NAD+): aldB (CCORG_0388).
- (S)-1-Pyrroline-5-carboxylate <=> L-Proline. L-Proline + NAD+ <=> (S)-1-Pyrroline-5-carboxylate + NADH + H+ (R01248, EC 1.5.1.2). Catalysed by pyrroline-5-carboxylate reductase: proC.
- Agmatine => N-Carbamoylputrescine. Agmatine + H2O <=> N-Carbamoylputrescine + Ammonia (R01416, EC 3.5.3.12). Catalysed by agmatine deiminase: aguA (CCORG_1274).
- N-Carbamoylputrescine => Putrescine. N-Carbamoylputrescine + H2O <=> Putrescine + CO2 + Ammonia (R01152, EC 3.5.1.53). Catalysed by N-carbamoylputrescine amidase: aguB (CCORG_1272).
- 4-Aminobutyraldehyde => 4-Aminobutanoate. 4-Aminobutyraldehyde + NADP+ + H2O <=> 4-Aminobutanoate + NADPH + H+ (R01986, EC 1.2.1.3). Catalysed by aldehyde dehydrogenase (NAD+): aldB.
- 4-Aminobutyraldehyde => 4-Aminobutanoate. 4-Aminobutyraldehyde + NAD+ + H2O <=> 4-Aminobutanoate + NADH + H+ (R02549, EC 1.2.1.3). Catalysed by aldehyde dehydrogenase (NAD+): aldB.
- Carboxyspermidine => Spermidine. Carboxyspermidine <=> Spermidine + CO2 (R09081, EC 4.1.1.96). Catalysed by carboxynorspermidine decarboxylase: nspC (CCORG_1479).
- N1-[(S)-3-amino-3-carboxypropyl]agmatine => N1-(3-Aminopropyl)agmatine. N1-[(S)-3-amino-3-carboxypropyl]agmatine <=> N1-(3-Aminopropyl)agmatine + CO2 (R13284, EC 4.1.1.127). Catalysed by carboxyaminopropylagmatine decarboxylase: nspC.
- L-1-Pyrroline-3-hydroxy-5-carboxylate => Hydroxyproline. Hydroxyproline + NAD+ <=> L-1-Pyrroline-3-hydroxy-5-carboxylate + NADH + H+ (R03291, EC 1.5.1.2). Catalysed by pyrroline-5-carboxylate reductase: proC.
- L-1-Pyrroline-3-hydroxy-5-carboxylate => Hydroxyproline. Hydroxyproline + NADP+ <=> L-1-Pyrroline-3-hydroxy-5-carboxylate + NADPH + H+ (R03293, EC 1.5.1.2). Catalysed by pyrroline-5-carboxylate reductase: proC.
- L-erythro-4-Hydroxyglutamate => (4R)-4-Hydroxy-2-oxoglutarate. L-erythro-4-Hydroxyglutamate + 2-Oxoglutarate <=> (4R)-4-Hydroxy-2-oxoglutarate + L-Glutamate (R05052, EC 2.6.1.1). Catalysed by aspartate aminotransferase: aspB (CCORG_0849).
- L-erythro-4-Hydroxyglutamate => (4R)-4-Hydroxy-2-oxoglutarate. D-Aspartate + (4R)-4-Hydroxy-2-oxoglutarate <=> Oxaloacetate + L-erythro-4-Hydroxyglutamate (R05053, EC 2.6.1.21). Catalysed by D-alanine transaminase: CCORG_1205.
- Carboxynorspermidine => Norspermidine. Carboxynorspermidine <=> Norspermidine + CO2 (R09082, EC 4.1.1.96). Catalysed by carboxynorspermidine decarboxylase: nspC.

The pathway described above: Arginine and proline metabolism - Campylobacter corcagiensis
KEGG pathway ccor00330
Class: Metabolism > Amino acid metabolism

[Modules complete in this genome]
- Proline biosynthesis, glutamate => proline (M00015)
